Propanoyl-CoA degradation in Aurantimonas manganoxydans SI85-9A1

Class: Metabolic intermediate metabolism. Proteins placed by automatic annotation (unreviewed entries).

Sub-pathway: succinyl-CoA from propanoyl-CoA
Step 1 of 3: propionyl-CoA carboxylase (EC 6.4.1.3). Genes: SI859A1_01616 (Q1YI67)
  propanoyl-CoA + hydrogencarbonate + ATP = (S)-methylmalonyl-CoA + ADP + phosphate + H(+) [RHEA:23720]
